# Protein biosynthesis > organelle machinery > plastidial ribosome > large ribosomal subunit proteome > component psRPL9

Organism: Coffea canephora
Source: MapMan bin assignment (PLAZA 5.0)

Genes assigned to this bin (2):
- Cc01_g10250
- Cc08_g04460

Identifier: 17.7.2.1.7
Parent bin: Protein biosynthesis > organelle machinery > plastidial ribosome > large ribosomal subunit proteome
